Organism: Caballeronia temeraria. Proteins placed by automatic annotation (unreviewed entries).

Other members. Genes: acpP (AWB76_04212, A0A158BHG1)

Pathway: KDO(2)-lipid A biosynthesis (glycolipid biosynthesis) in Caballeronia temeraria.
